# Histidine metabolism - Thermoanaerobacter sp. X514
KEGG pathway tex00340
Organism: Thermoanaerobacter sp. X514 (Prokaryotes > Bacteria > Clostridia > Thermoanaerobacter)
The steps and any description are KEGG's general ones. This genome's genes are matched to them by orthology.
Class: Metabolism > Amino acid metabolism

Histidine biosynthesis, PRPP => histidine (module M00026, complete in this genome):
(1) 5-Phospho-alpha-D-ribose 1-diphosphate <=> 1-(5-Phospho-D-ribosyl)-ATP. 1-(5-Phospho-D-ribosyl)-ATP + Diphosphate <=> ATP + 5-Phospho-alpha-D-ribose 1-diphosphate (R01071, EC 2.4.2.17). Catalysed by ATP phosphoribosyltransferase: Teth514_1000; ATP phosphoribosyltransferase regulatory subunit: Teth514_0999.
(2) 1-(5-Phospho-D-ribosyl)-ATP => Phosphoribosyl-AMP. 1-(5-Phospho-D-ribosyl)-ATP + H2O <=> Phosphoribosyl-AMP + Diphosphate (R04035, EC 3.6.1.31). Catalysed by phosphoribosyl-AMP cyclohydrolase / phosphoribosyl-ATP pyrophosphohydrolase: Teth514_1007.
(3) Phosphoribosyl-AMP => 5-(5-Phospho-D-ribosylaminoformimino)-1-(5-phosphoribosyl)-imidazole-4-carboxamide. Phosphoribosyl-AMP + H2O <=> 5-(5-Phospho-D-ribosylaminoformimino)-1-(5-phosphoribosyl)-imidazole-4-carboxamide (R04037, EC 3.5.4.19). Catalysed by phosphoribosyl-AMP cyclohydrolase / phosphoribosyl-ATP pyrophosphohydrolase: Teth514_1007.
(4) 5-(5-Phospho-D-ribosylaminoformimino)-1-(5-phosphoribosyl)-imidazole-4-carboxamide <=> N-(5'-Phospho-D-1'-ribulosylformimino)-5-amino-1-(5''-phospho-D-ribosyl)-4-imidazolecarboxamide (R04640, EC 5.3.1.16). Catalysed by phosphoribosylformimino-5-aminoimidazole carboxamide ribotide isomerase: Teth514_1005.
(5) N-(5'-Phospho-D-1'-ribulosylformimino)-5-amino-1-(5''-phospho-D-ribosyl)-4-imidazolecarboxamide => D-erythro-1-(Imidazol-4-yl)glycerol 3-phosphate. N-(5'-Phospho-D-1'-ribulosylformimino)-5-amino-1-(5''-phospho-D-ribosyl)-4-imidazolecarboxamide + L-Glutamine <=> D-erythro-1-(Imidazol-4-yl)glycerol 3-phosphate + 1-(5'-Phosphoribosyl)-5-amino-4-imidazolecarboxamide + L-Glutamate (R04558, EC 4.3.2.10). Catalysed by imidazole glycerol-phosphate synthase subunit HisF: Teth514_1006; imidazole glycerol-phosphate synthase subunit HisH: Teth514_1004.
(6) D-erythro-1-(Imidazol-4-yl)glycerol 3-phosphate => 3-(Imidazol-4-yl)-2-oxopropyl phosphate. D-erythro-1-(Imidazol-4-yl)glycerol 3-phosphate <=> 3-(Imidazol-4-yl)-2-oxopropyl phosphate + H2O (R03457, EC 4.2.1.19). Catalysed by imidazoleglycerol-phosphate dehydratase: Teth514_1003.
(7) 3-(Imidazol-4-yl)-2-oxopropyl phosphate <=> L-Histidinol phosphate. L-Histidinol phosphate + 2-Oxoglutarate <=> 3-(Imidazol-4-yl)-2-oxopropyl phosphate + L-Glutamate (R03243, EC 2.6.1.9). Catalysed by histidinol-phosphate aminotransferase: Teth514_1002.
(8) L-Histidinol phosphate => L-Histidinol. L-Histidinol phosphate + H2O <=> L-Histidinol + Orthophosphate (R03013, EC 3.1.3.15). Catalysed by histidinol-phosphatase (PHP family): Teth514_2305.
(9) L-Histidinol => L-Histidinal. L-Histidinol + NAD+ <=> L-Histidinal + NADH + H+ (R03012, EC 1.1.1.23). Catalysed by histidinol dehydrogenase: Teth514_1001.
(10) L-Histidinal => L-Histidine. L-Histidinal + H2O + NAD+ <=> L-Histidine + NADH + H+ (R01163, EC 1.1.1.23). Catalysed by histidinol dehydrogenase: Teth514_1001.

Further reactions:
- L-Histidine => Urocanate. L-Histidine <=> Urocanate + Ammonia (R01168, EC 4.3.1.3). Catalysed by histidine ammonia-lyase: Teth514_2170.
- N-Formimino-L-glutamate <=> L-Glutamate. 5-Formiminotetrahydrofolate + L-Glutamate <=> Tetrahydrofolate + N-Formimino-L-glutamate (R02287, EC 2.1.2.5). Catalysed by glutamate formiminotransferase / 5-formyltetrahydrofolate cyclo-ligase: Teth514_0390.

Modules complete in this genome:
- Histidine biosynthesis, PRPP => histidine (M00026)
